Organism: Danio rerio

Inferred computationally, by protein orthology, from the curated human pathway; names of forms and residue numbers follow that pathway's proteins.

Steps (the source gives no order):

(1) FITM1 binds TAGs
fitm1l [endoplasmic reticulum membrane] + TAG [cytosol] → FITM1:TAGs [endoplasmic reticulum membrane]
Catalyst: fitm1l [endoplasmic reticulum membrane], endoplasmic reticulum-lipid droplet tether activity
Where:
  TAG = triglyceride
  FITM1:TAGs = complex of TAG, fitm1l
Evidence (PubMed): 24519944, 22106267, 18160536

(2) CIDEA:CIDEC binds lipid droplets
lipid droplet [lipid droplet] + CIDEA:CIDEC [cytosol] → CIDEA:CIDEC:lipid droplet [lipid droplet]
Catalyst: CIDEA:CIDEC [cytosol], lipid transfer activity
Where:
  lipid droplet = complex of 100 CHEST, 100 TAG, 100 PL
  CHEST = cholesteryl ester
  PL = phospholipid
  CIDEA:CIDEC = complex of CIDEA, CIDEC
  CIDEA:CIDEC:lipid droplet = complex of lipid droplet, CIDEA:CIDEC
Evidence (PubMed): 19843876, 26322308

(3) FITM2 binds TAGs
FITM2 [endoplasmic reticulum membrane] + TAG [cytosol] → FITM2:TAGs [endoplasmic reticulum membrane]
Catalyst: FITM2 [endoplasmic reticulum membrane], endoplasmic reticulum-lipid droplet tether activity
Where:
  FITM2:TAGs = complex of TAG, FITM2
Evidence (PubMed): 24519944, 22106267, 18160536

Genes (4): A0A0R4ILF6, cidec, fitm1l, fitm2

These steps make up the pathway: Lipid particle organization
Reactome R-DRE-8964572; GO: lipid droplet organization (GO:0034389)

Parent pathway: Metabolism of lipids

Evidence (PubMed): 26322308, 31746121